# Cobalamin transport and metabolism - Streptomyces gilvosporeus
KEGG pathway sgv04980
Organism: Streptomyces gilvosporeus (Prokaryotes > Bacteria > Actinomycetota > Streptomyces)
Derived from the reference map by orthology, which does not show that the pathway is active here.
Class: Organismal Systems > Digestive system

Interactions and regulation (reference wiring, genes placed by orthology)
B1H19_27560 [MMAB] activates Cob(II)alamin by binding.
Cobamide coenzyme activates B1H19_34035 [MUT]/B1H19_34040 [MUT].
Cobamide coenzyme binds B1H19_27655 [MMAA]/B1H19_34030 [MMAA].
B1H19_27655 [MMAA]/B1H19_34030 [MMAA] binds B1H19_34035 [MUT]/B1H19_34040 [MUT].

Genes
B1H19_27560: ATP:cob(I)alamin adenosyltransferase [K00798; EC 2.5.1.17]
B1H19_27655: methylmalonyl Co-A mutase-associated GTPase MeaB [K07588; EC 3.6.5.-]
B1H19_34030: methylmalonyl Co-A mutase-associated GTPase MeaB [K07588; EC 3.6.5.-]
B1H19_34035: methylmalonyl-CoA mutase [K01847; EC 5.4.99.2]
B1H19_34040: methylmalonyl-CoA mutase small subunit [K01847; EC 5.4.99.2]
B1H19_10230: methionine synthase [K00548; EC 2.1.1.13]
